A KEGG organism pathway
Organism: Sutcliffiella horikoshii (Prokaryotes > Bacteria > Bacilli > Sutcliffiella)
Genes are placed on KEGG's reference pathway by orthology. The organism may not use every step.

## Reactions
  D-Glucose 1-phosphate => dTDP-glucose. dTTP + D-Glucose 1-phosphate <=> Diphosphate + dTDP-glucose (R02328, EC 2.7.7.24). Catalysed by glucose-1-phosphate thymidylyltransferase: B4U37_20060.
  dTDP-glucose => dTDP-4-oxo-6-deoxy-D-glucose. dTDP-glucose <=> dTDP-4-oxo-6-deoxy-D-glucose + H2O (R06513, EC 4.2.1.46). Catalysed by dTDP-glucose 4,6-dehydratase: B4U37_20045.

The pathway described above: Acarbose and validamycin biosynthesis - Sutcliffiella horikoshii
KEGG pathway bhk00525
Class: Metabolism > Biosynthesis of other secondary metabolites
